Organism: Zoysia japonica ssp. nagirizaki
Source: MapMan bin assignment (PLAZA 5.0)

Protein factor (2):
Zjn_sc00017.1.g06550.1.sm.mkhc, Zjn_sc00020.1.g04710.1.sm.mkhc

Protein factor (2):
Zjn_sc00008.1.g03700.1.am.mk, Zjn_sc00069.1.g00120.1.sm.mkhc

Protein factor (1):
Zjn_sc00049.1.g01420.1.sm.mkhc

Protein factor (1):
Zjn_sc00086.1.g00670.1.sm.mk

MapMan bin: RNA processing > pre-mRNA splicing > U2-type-intron-specific major spliceosome > U5 small nuclear ribonucleoprotein particle (snRNP)
Identifier: 16.2.1.4
Parent bin: RNA processing > pre-mRNA splicing > U2-type-intron-specific major spliceosome
Child terms with annotated genes: RNA processing > pre-mRNA splicing > U2-type-intron-specific major spliceosome > U5 small nuclear ribonucleoprotein particle (snRNP) > protein factor (U5-15kDa/YLS8) (2); RNA processing > pre-mRNA splicing > U2-type-intron-specific major spliceosome > U5 small nuclear ribonucleoprotein particle (snRNP) > protein factor (snRNP40/U5-40kDa) (2); RNA processing > pre-mRNA splicing > U2-type-intron-specific major spliceosome > U5 small nuclear ribonucleoprotein particle (snRNP) > protein factor (PRPF8/SUS2) (1); RNA processing > pre-mRNA splicing > U2-type-intron-specific major spliceosome > U5 small nuclear ribonucleoprotein particle (snRNP) > protein factor (PRPF6/PRP1/STA1) (1)
